Lipoprotein biosynthesis (signal peptide cleavage) in Pseudogulbenkiania subflava DSM 22618

Class: Protein modification. Proteins placed by automatic annotation (unreviewed entries).

Other members. Genes: lspA (SAMN02745746_00532, A0A1Y6BDQ3)
